Carbohydrate-active enzymes of one genome, by CAZy family (locus or protein name [GenBank protein]).
Glycoside Hydrolases (GH) in 49 proteins; GlycosylTransferases (GT) in 78 proteins; Carbohydrate Esterases (CE) in 4 proteins; Auxiliary Activitys (AA) in 1 proteins; Carbohydrate-Binding Modules (CBM) in 18 proteins

GH1 (1): BRPE67_CCDS07550 (fragment) [BAO90357.1]
GH2 (1): BRPE67_DCDS05800 [BAO91735.1]
GH3 (1): BRPE67_ACDS19520 [BAO87007.1]
GH8 (1): BRPE67_BCDS12440 [BAO89158.1]
GH13 (3): BRPE67_BCDS15290 [BAO89443.1]; BRPE67_BCDS15240 [BAO89438.1]; BRPE67_CCDS14140 [BAO91016.1]
GH15 (3): BRPE67_ACDS08080 [BAO85863.1]; BRPE67_BCDS08500 [BAO88764.1]; BRPE67_ECDS04150 [BAO92912.1]
GH20 (1): BRPE67_ACDS12680 [BAO86323.1]
GH23 (4): BRPE67_ACDS26090 [BAO87664.1]; BRPE67_ACDS07000 [BAO85755.1]; BRPE67_BCDS00970 (fragment) [BAO88011.1]; BRPE67_DCDS00830 [BAO91238.1]
GH23+CBM50+CBM50 (1): BRPE67_ACDS19320 [BAO86987.1]
GH25 (2): BRPE67_ACDS28400 [BAO87895.1]; BRPE67_ACDS28410 [BAO87896.1]
GH37 (1): BRPE67_DCDS09150 (TreA) [BAO92070.1]
GH64 (1): BRPE67_CCDS07920 [BAO90394.1]
GH73 (1): BRPE67_ACDS26530 (FlgJ) [BAO87708.1]
GH77 (1): BRPE67_BCDS15280 [BAO89442.1]
GH102 (1): BRPE67_ACDS23860 (MltA) [BAO87441.1]
GH103 (1): BRPE67_ACDS20400 [BAO87095.1]
GH104 (1): BRPE67_BCDS09890 [BAO88903.1]
GH108 (1): BRPE67_BCDS00370 [BAO87951.1]
GH133 (1): BRPE67_BCDS05530 [BAO88467.1]
GH176 (4): BRPE67_BCDS08790 [BAO88793.1]; BRPE67_ECDS04290 (fragment) [BAO92926.1]; BRPE67_ECDS04300 (fragment) [BAO92927.1]; BRPE67_ECDS04310 (fragment) [BAO92928.1]
GHnc (9): BRPE67_BCDS05540 [BAO88468.1]; BRPE67_CCDS14270 [BAO91029.1]; BRPE67_ACDS11820 [BAO86237.1]; BRPE67_DCDS04740 [BAO91629.1]; BRPE67_ECDS04540 [BAO92951.1]; BRPE67_FCDS00140 [BAO92987.1]; BRPE67_FCDS00160 [BAO92989.1]; BRPE67_ACDS27390 [BAO87794.1]; BRPE67_ACDS12850 [BAO86340.1]
GHnc+GH13 (1): BRPE67_BCDS15230 [BAO89437.1]
GT2 (22): BRPE67_ACDS21230 [BAO87178.1]; BRPE67_DCDS03650 [BAO91520.1]; BRPE67_ACDS22490 [BAO87304.1]; BRPE67_BCDS12420 [BAO89156.1]; BRPE67_ACDS08230 [BAO85878.1]; BRPE67_DCDS06310 [BAO91786.1]; BRPE67_ACDS21000 [BAO87155.1]; BRPE67_BCDS14030 [BAO89317.1]; BRPE67_ACDS12210 [BAO86276.1]; BRPE67_ACDS21360 [BAO87191.1]; BRPE67_ACDS21410 [BAO87196.1]; BRPE67_ACDS21540 (fragment) [BAO87209.1]; BRPE67_BCDS00820 (HpnB) [BAO87996.1]; BRPE67_DCDS08820 [BAO92037.1]; BRPE67_ECDS00130 [BAO92510.1]; BRPE67_ECDS00260 [BAO92523.1]; BRPE67_ECDS00310 [BAO92528.1]; BRPE67_ECDS01460 [BAO92643.1]; BRPE67_ECDS01500 [BAO92647.1]; BRPE67_ACDS21350 (fragment) [BAO87190.1]; BRPE67_BCDS15320 [BAO89446.1]; BRPE67_CCDS01490 [BAO89751.1]
GT2+GT2 (1): BRPE67_ACDS21530 [BAO87208.1]
GT4 (23): BRPE67_ACDS16390 [BAO86694.1]; BRPE67_DCDS05910 [BAO91746.1]; BRPE67_ACDS01210 [BAO85176.1]; BRPE67_CCDS15440 [BAO91146.1]; BRPE67_BCDS15350 [BAO89449.1]; BRPE67_CCDS15420 [BAO91144.1]; BRPE67_CCDS15410 [BAO91143.1]; BRPE67_ACDS21010 [BAO87156.1]; BRPE67_ACDS19390 [BAO86994.1]; BRPE67_ACDS18410 [BAO86896.1]; BRPE67_DCDS13110 [BAO92466.1]; BRPE67_BCDS15360 [BAO89450.1]; BRPE67_ACDS12930 [BAO86348.1]; BRPE67_ACDS21460 [BAO87201.1]; BRPE67_ACDS21470 [BAO87202.1]; BRPE67_ACDS21510 [BAO87206.1]; BRPE67_CCDS15490 [BAO91151.1]; BRPE67_ECDS00240 [BAO92521.1]; BRPE67_ECDS00300 [BAO92527.1]; BRPE67_ECDS01440 [BAO92641.1]; BRPE67_ECDS01490 [BAO92646.1]; BRPE67_ACDS08250 [BAO85880.1]; BRPE67_BCDS15370 [BAO89451.1]
GT5 (2): BRPE67_BCDS15220 (GlgA) [BAO89436.1]; BRPE67_BCDS09500 (GlgA) [BAO88864.1]
GT9 (9): BRPE67_ACDS04560 [BAO85511.1]; BRPE67_ACDS20970 [BAO87152.1]; BRPE67_BCDS06920 [BAO88606.1]; BRPE67_ECDS00250 [BAO92522.1]; BRPE67_ECDS00280 [BAO92525.1]; BRPE67_ECDS01450 [BAO92642.1]; BRPE67_ECDS01480 [BAO92645.1]; BRPE67_ACDS16060 [BAO86661.1]; BRPE67_BCDS14060 (fragment) [BAO89320.1]
GT19 (1): BRPE67_ACDS11070 (LpxB) [BAO86162.1]
GT20 (3): BRPE67_ACDS19410 [BAO86996.1]; BRPE67_ACDS12920 [BAO86347.1]; BRPE67_ACDS07450 [BAO85800.1]
GT21 (2): BRPE67_ACDS23540 [BAO87409.1]; BRPE67_CCDS07270 [BAO90329.1]
GT28 (1): BRPE67_ACDS23650 (MurG) [BAO87420.1]
GT30 (1): BRPE67_ACDS20950 [BAO87150.1]
GT35 (2): BRPE67_CCDS13670 [BAO90969.1]; BRPE67_BCDS13780 [BAO89292.1]
GT41 (1): BRPE67_ACDS01030 [BAO85158.1]
GT51 (5): BRPE67_ACDS11580 [BAO86213.1]; BRPE67_ACDS24880 [BAO87543.1]; BRPE67_CCDS15340 [BAO91136.1]; BRPE67_ACDS16220 [BAO86677.1]; BRPE67_ACDS23090 (MtgA) [BAO87364.1]
GT83 (1): BRPE67_ACDS12240 [BAO86279.1]
GT104 (1): BRPE67_ACDS19480 [BAO87003.1]
GT119 (2): BRPE67_ACDS23660 (FtsW) [BAO87421.1]; BRPE67_ACDS00390 (RodA) [BAO85094.1]
GT121 (1): BRPE67_ACDS08260 [BAO85881.1]
CE4 (2): BRPE67_ACDS11360 [BAO86191.1]; BRPE67_DCDS06200 [BAO91775.1]
CE9 (1): BRPE67_ACDS02160 [BAO85271.1]
CE11 (1): BRPE67_ACDS23580 [BAO87413.1]
CBM12+CBM5+GH18 (1): BRPE67_DCDS00960 [BAO91251.1]
CBM12+CBM5+GH19 (1): BRPE67_DCDS00840 [BAO91239.1]
CBM13+AA5 (1): BRPE67_DCDS02930 [BAO91448.1]
CBM48+GH13 (5): BRPE67_ACDS11530 (GlgX) [BAO86208.1]; BRPE67_BCDS15260 (GlgX) [BAO89440.1]; BRPE67_BCDS15250 (GlgB) [BAO89439.1]; BRPE67_BCDS15270 [BAO89441.1]; BRPE67_DCDS04390 [BAO91594.1]
CBM50 (7): BRPE67_ACDS12020 [BAO86257.1]; BRPE67_ACDS16020 [BAO86657.1]; BRPE67_ACDS04290 [BAO85484.1]; BRPE67_ACDS19070 [BAO86962.1]; BRPE67_CCDS06670 [BAO90269.1]; BRPE67_CCDS15260 [BAO91128.1]; BRPE67_DCDS05220 (FlgJ) [BAO91677.1]

Name of this entry: Burkholderia sp. RPE67.